Organism: Micromonospora acroterricola. Proteins placed by automatic annotation (unreviewed entries).

Sub-pathway: L-leucine from 3-methyl-2-oxobutanoate
Step 1 of 4: 2-isopropylmalate synthase (EC 2.3.3.13). Genes: leuA (DKT68_13230, A0A317D425)
  3-methyl-2-oxobutanoate + acetyl-CoA + H2O = (2S)-2-isopropylmalate + CoA + H(+) [RHEA:21524]
Step 2 of 4: 3-isopropylmalate dehydratase (EC 4.2.1.33). Genes: leuC (DKT68_30780, A0A317CQD6), leuD (DKT68_30785, A0A317CRD4)
  (2R,3S)-3-isopropylmalate = (2S)-2-isopropylmalate [RHEA:32287]
Step 4 of 4: branched-chain-amino-acid transaminase (EC 2.6.1.42). Genes: DKT68_09455 (A0A317D7Z6)
  L-leucine + 2-oxoglutarate = 4-methyl-2-oxopentanoate + L-glutamate [RHEA:18321]
  L-isoleucine + 2-oxoglutarate = (S)-3-methyl-2-oxopentanoate + L-glutamate [RHEA:24801]
  L-valine + 2-oxoglutarate = 3-methyl-2-oxobutanoate + L-glutamate [RHEA:24813]

Pathway: L-leucine biosynthesis (amino-acid biosynthesis) in Micromonospora acroterricola.
